Oxalate degradation in Prauserella marina

Class: Metabolic intermediate degradation. Proteins placed by automatic annotation (unreviewed entries).

Sub-pathway: CO(2) and formate from oxalate
Step 1 of 2: formyl-CoA transferase (EC 2.8.3.16). Genes: frc (SAMN05421630_108244, A0A222VUA1)
  formyl-CoA + oxalate = oxalyl-CoA + formate [RHEA:16545]
